Pathway: Aminobenzoate degradation - Helicobacter felistomachi
KEGG pathway hfi00627
Organism: Helicobacter felistomachi (Prokaryotes > Bacteria > Campylobacterota > Helicobacter)
Derived from the reference map by orthology, which does not show that the pathway is active here.
Only part of this genome's gene assignments is listed here.
Class: Metabolism > Xenobiotics biodegradation and metabolism

Reactions
Phenol => 4-Hydroxybenzoate. 4-Hydroxybenzoate <=> Phenol + CO2 (R01238, EC 4.1.1.61). Catalysed by flavin prenyltransferase: paaD (NHP21005_13390).
Benzamide => Benzoate. Benzamide + H2O <=> Benzoate + Ammonia (R05590, EC 3.5.1.4). Catalysed by amidase: amiE (NHP21005_17500).
